Growth hormone synthesis, secretion and action - Muntiacus reevesi (Reeves' muntjac)
KEGG pathway mree04935
Organism: Muntiacus reevesi (Reeves' muntjac) (Eukaryotes > Animals > Mammals > Artiodactyla)
The steps and any description are KEGG's general ones. This genome's genes are matched to them by orthology.
Class: Organismal Systems > Endocrine system

Interactions and regulation (reference wiring, genes placed by orthology):
- GHRH activates GHRHR.
- GHRHR activates GNAS/136159457 [GNAS].
- GNAS/136159457 [GNAS] activates ADCY1 group (ADCY1, ADCY2, ADCY3, ADCY4, ADCY5, ADCY6, ADCY7, ADCY8, ADCY9).
- ADCY1 group activates 3',5'-Cyclic AMP.
- 3',5'-Cyclic AMP activates PRKACB/PRKACA.
- PRKACB/PRKACA activates CREB1 group (CREB1, ATF2, ATF4, CREB3, CREB3L4, CREB3L3, CREB3L2, CREB3L1, CREB5, ATF6B) by phosphorylation.
- PRKACB/PRKACA indirectly activates CACNA1S group (CACNA1S, CACNA1C, CACNA1D, CACNA1F).
- CREB1 group induces expression of POU1F1 and FOS.
- FOS induces expression of 136149199 [GH].
- POU1F1 induces expression of 136149199 [GH].
- SST activates SSTR1 group (SSTR1, SSTR2, SSTR3, SSTR5).
- SSTR1 group activates GNAI3/GNAI2/GNAI1.
- GNAI3/GNAI2/GNAI1 inhibits ADCY1 group.
- 136167859 [GHRL] activates GHSR.
- GHSR activates GNA11/136148660 [GNAQ].
- GHSR binds MRAP2.
- GNA11/136148660 [GNAQ] activates PLCB1 group (PLCB1, PLCB4, PLCB3, PLCB2).
- PLCB1 group activates Diacylglycerol and D-myo-Inositol 1,4,5-trisphosphate.
- Diacylglycerol activates PRKCA/PRKCB/PRKCG.
- D-myo-Inositol 1,4,5-trisphosphate activates ITPR1/ITPR2/ITPR3.
- Calcium cation activates PRKCA/PRKCB/PRKCG.
- PRKCA/PRKCB/PRKCG activates CACNA1S group.
- 136149199 [GH] activates GHR.
- GHR activates JAK2.
- JAK2 activates PLCG1/PLCG2, SHC1 group (SHC1, SHC2, SHC3, SHC4), STAT1 group (STAT1, STAT3, 136150041 [STAT5A], 136150042 [STAT5B]), IRS1 group (IRS1, IRS2, IRS4, 136158593 [IRS3]) and PTK2.
- PLCG1/PLCG2 activates Diacylglycerol and D-myo-Inositol 1,4,5-trisphosphate.
- SHC1 group activates GRB2.
- GRB2 activates SOS1/SOS2.
- SOS1/SOS2 activates HRAS/KRAS/NRAS.
- HRAS/KRAS/NRAS activates RAF1.
- RAF1 activates MAP2K1/MAP2K2 by phosphorylation.
- MAP2K1/MAP2K2 activates MAPK1/MAPK3 by phosphorylation.
- MAPK1/MAPK3 induces expression of IGF1, JUNB, SOCS1/SOCS3, IGFALS, FOS and IGFBP3.
- IRS1 group activates PIK3R1 group (PIK3R1, PIK3R3, PIK3R2, PIK3CD, PIK3CB, PIK3CA).
- PIK3R1 group activates AKT1/AKT2/AKT3.
- AKT1/AKT2/AKT3 inhibits GSK3B.
- AKT1/AKT2/AKT3 indirectly activates MTOR.
- MTOR induces expression of IGF1, JUNB, SOCS1/SOCS3, IGFALS, FOS and IGFBP3.
- GSK3B represses expression of IGF1, JUNB, SOCS1/SOCS3, IGFALS, FOS and IGFBP3.
- STAT1 group induces expression of IGF1, JUNB, SOCS1/SOCS3, IGFALS, FOS and IGFBP3.
- PTK2 activates BCAR1 and CRKL/CRK.
- CRKL/CRK activates MAP3K1.
- MAP3K1 activates MAP2K3/MAP2K4/MAP2K6 by phosphorylation.
- MAP2K3/MAP2K4/MAP2K6 activates MAPK10/MAPK9/MAPK8 and MAPK13 group (MAPK13, MAPK14, MAPK11, MAPK12) by phosphorylation.
- BCAR1 activates MAP3K1.

Genes:
- PIK3CD (136168397): phosphatidylinositol-4,5-bisphosphate 3-kinase catalytic subunit alpha/beta/delta [K00922; EC 2.7.1.153]
- PIK3CB (136173277): phosphatidylinositol-4,5-bisphosphate 3-kinase catalytic subunit alpha/beta/delta [K00922; EC 2.7.1.153]
- PIK3CA (136173768): phosphatidylinositol-4,5-bisphosphate 3-kinase catalytic subunit alpha/beta/delta [K00922; EC 2.7.1.153]
- PLCG1 (136159600): phosphatidylinositol phospholipase C, gamma-1 [K01116; EC 3.1.4.11]
- PIK3R1 (136146704): phosphoinositide-3-kinase regulatory subunit alpha/beta/delta [K02649]
- PIK3R3 (136152603): phosphoinositide-3-kinase regulatory subunit alpha/beta/delta [K02649]
- PIK3R2 (136155561): phosphoinositide-3-kinase regulatory subunit alpha/beta/delta [K02649]
- PRKCA (136150080): classical protein kinase C alpha type [K02677; EC 2.7.11.13]
- HRAS (136168910): (RefSeq) GTPase HRas isoform X1 [K02833]
- GSK3B (136173713): glycogen synthase kinase 3 beta [K03083; EC 2.7.11.26]
- SOS1 (136164449): son of sevenless [K03099]
- SOS2 (136171844): son of sevenless [K03099]
- SSTR1 (136147116): somatostatin receptor 1 [K04217]
- SSTR2 (136150228): somatostatin receptor 2 [K04218]
- SSTR3 (136159393): somatostatin receptor 3 [K04219]
- SSTR5 (136158430): somatostatin receptor 5 [K04221]
- GHSR (136172964): growth hormone secretagogue receptor [K04284]
- PRKACB (136149744): protein kinase A [K04345; EC 2.7.11.11]
- PRKACA (136155647): protein kinase A [K04345; EC 2.7.11.11]
- GRB2 (136149081): growth factor receptor-bound protein 2 [K04364]
- RAF1 (136166927): RAF proto-oncogene serine/threonine-protein kinase [K04366; EC 2.7.11.1]
- MAP2K1 (136172493): mitogen-activated protein kinase kinase 1 [K04368; EC 2.7.12.2]
- MAP2K2 (136155856): mitogen-activated protein kinase kinase 2 [K04369; EC 2.7.12.2]
- MAPK1 (136145840): (RefSeq) mitogen-activated protein kinase 1 isoform X1 [K04371; EC 2.7.11.24]
- MAPK3 (136160648): (RefSeq) mitogen-activated protein kinase 3 [K04371; EC 2.7.11.24]
- ATF4 (136174284): cyclic AMP-dependent transcription factor ATF-4 [K04374]
- FOS (136172015): proto-oncogene protein c-fos [K04379]
- MAP3K1 (136146494): mitogen-activated protein kinase kinase kinase 1 [K04416; EC 2.7.11.25]
- MAP2K4 (136148887): mitogen-activated protein kinase kinase 4 [K04430; EC 2.7.12.2]
- MAP2K3 (136149545): mitogen-activated protein kinase kinase 3 [K04432; EC 2.7.12.2]
- MAP2K6 (136150052): mitogen-activated protein kinase kinase 6 [K04433; EC 2.7.12.2]
- CRKL (136145772): C-crk adapter molecule crk [K04438]
- CRK (136150277): C-crk adapter molecule crk [K04438]
- MAPK10 (136152807): mitogen-activated protein kinase 8/9/10 (c-Jun N-terminal kinase) [K04440; EC 2.7.11.24]
- MAPK9 (136155485): mitogen-activated protein kinase 8/9/10 (c-Jun N-terminal kinase) [K04440; EC 2.7.11.24]
- MAPK8 (136159918): mitogen-activated protein kinase 8/9/10 (c-Jun N-terminal kinase) [K04440; EC 2.7.11.24]
- MAPK13 (136151288): p38 MAP kinase [K04441; EC 2.7.11.24]
- MAPK14 (136151773): p38 MAP kinase [K04441; EC 2.7.11.24]
- MAPK11 (136160594): p38 MAP kinase [K04441; EC 2.7.11.24]
- MAPK12 (136175484): p38 MAP kinase [K04441; EC 2.7.11.24]
- JAK2 (136148559): Janus kinase 2 [K04447; EC 2.7.10.2]
- ATF2 (136165395): cyclic AMP-dependent transcription factor ATF-2 [K04450]
- AKT1 (136147120): RAC serine/threonine-protein kinase [K04456; EC 2.7.11.1]
- AKT2 (136161334): RAC serine/threonine-protein kinase [K04456; EC 2.7.11.1]
- AKT3 (136168320): RAC serine/threonine-protein kinase [K04456; EC 2.7.11.1]
- CREBBP (136160489): E1A/CREB-binding protein [K04498; EC 2.3.1.48]
- EP300 (136174402): E1A/CREB-binding protein [K04498; EC 2.3.1.48]
- GHRHR (136170911): growth hormone releasing hormone receptor [K04584]
- GNAI3 (136147969): (RefSeq) guanine nucleotide-binding protein G(i) subunit alpha-3 [K04630]
- GNAI2 (136166807): (RefSeq) guanine nucleotide-binding protein G(i) subunit alpha-2 [K04630]
- GNAI1 (136171075): (RefSeq) guanine nucleotide-binding protein G(i) subunit alpha-1 [K04630]
- GNAS (136159455): (RefSeq) guanine nucleotide-binding protein G(s) subunit alpha isoforms XLas isoform X1 [K04632]
- 136159457: neuroendocrine secretory protein 55 [K04632]
- 136148660: guanine nucleotide-binding protein G(q) subunit alpha [K04634]
- GNA11 (136155883): (RefSeq) guanine nucleotide-binding protein subunit alpha-11 [K04635]
- STAT3 (136150036): signal transducer and activator of transcription 3 [K04692]
- SOCS1 (136158476): suppressor of cytokine signaling 1 [K04694]
- SOCS3 (136149888): suppressor of cytokine signaling 3 [K04696]
- CACNA1C (136173493): voltage-dependent calcium channel L type alpha-1C [K04850]
- CACNA1D (136166740): voltage-dependent calcium channel L type alpha-1D [K04851]
- CACNA1F (136153227): voltage-dependent calcium channel L type alpha-1F [K04853]
- CACNA1S (136168641): voltage-dependent calcium channel L type alpha-1S [K04857]
- ITPR1 (136166665): inositol 1,4,5-triphosphate receptor type 1 [K04958]
- ITPR2 (136171442): inositol 1,4,5-triphosphate receptor type 2 [K04959]
- ITPR3 (136151886): inositol 1,4,5-triphosphate receptor type 3 [K04960]
- GHR (136146456): growth hormone receptor [K05080]
- SST (136173674): somatostatin [K05237]
- 136167859: ghrelin [K05254]
- GHRH (136157187): growth hormone-releasing hormone [K05260]
- 136149199: growth hormone [K05438]
- IGF1 (136169809): insulin-like growth factor 1 [K05459]
- PTK2 (136144691): focal adhesion kinase 1 [K05725; EC 2.7.10.2]
- BCAR1 (136160845): breast cancer anti-estrogen resistance 1 [K05726]
- PLCB1 (136159066): phosphatidylinositol phospholipase C, beta [K05858; EC 3.1.4.11]
- PLCB4 (136159067): phosphatidylinositol phospholipase C, beta [K05858; EC 3.1.4.11]
- PLCB3 (136169686): phosphatidylinositol phospholipase C, beta [K05858; EC 3.1.4.11]
- PLCB2 (136171707): phosphatidylinositol phospholipase C, beta [K05858; EC 3.1.4.11]
- PLCG2 (136160877): phosphatidylinositol phospholipase C, gamma-2 [K05859; EC 3.1.4.11]
- CREB1 (136164963): cyclic AMP-responsive element-binding protein 1 [K05870]
- SHC1 (136145023): SHC-transforming protein 1 [K06279]
- IRS2 (136144194): insulin receptor substrate 2 [K07187]
- MTOR (136168380): serine/threonine-protein kinase mTOR [K07203; EC 2.7.11.1]
- KRAS (136171512): GTPase KRas [K07827]
- NRAS (136147215): (RefSeq) GTPase NRas [K07828]
- ADCY1 (136170758): adenylate cyclase 1 [K08041; EC 4.6.1.1]
- ADCY2 (136146346): adenylate cyclase 2 [K08042; EC 4.6.1.1]
- ADCY3 (136163880): adenylate cyclase 3 [K08043; EC 4.6.1.1]
- ADCY4 (136171924): adenylate cyclase 4 [K08044; EC 4.6.1.1]
- ADCY5 (136173235): adenylate cyclase 5 [K08045; EC 4.6.1.1]
- ADCY6 (136167174): adenylate cyclase 6 [K08046; EC 4.6.1.1]
- ADCY7 (136160968): adenylate cyclase 7 [K08047; EC 4.6.1.1]
- ADCY8 (136144946): adenylate cyclase 8 [K08048; EC 4.6.1.1]
- ADCY9 (136160490): adenylate cyclase 9 [K08049; EC 4.6.1.1]
- JUNB (136155682): transcription factor jun-B [K09028]
- CREB5 (136170738): cyclic AMP-responsive element-binding protein 5 [K09047]
- CREB3 (136148690): cyclic AMP-responsive element-binding protein 3 [K09048]
- CREB3L4 (136161469): cyclic AMP-responsive element-binding protein 3 [K09048]
- CREB3L3 (136166842): cyclic AMP-responsive element-binding protein 3 [K09048]
- CREB3L2 (136170685): cyclic AMP-responsive element-binding protein 3 [K09048]
- CREB3L1 (136174151): cyclic AMP-responsive element-binding protein 3 [K09048]
- ATF6B (136151677): cyclic AMP-dependent transcription factor ATF-6 beta [K09049]
- POU1F1 (136152395): POU domain transcription factor, class 1 [K09363]
- IGFBP3 (136170824): (RefSeq) insulin-like growth factor-binding protein 3 [K10138]
- STAT1 (136165051): signal transducer and activator of transcription 1 [K11220]
- 136150041: signal transducer and activator of transcription 5A [K11223]
- 136150042: signal transducer and activator of transcription 5B [K11224]
- IRS1 (136164866): insulin receptor substrate 1 [K16172]
- IGFALS (136158439): (RefSeq) insulin-like growth factor-binding protein complex acid labile subunit isoform X1 [K17256]
- 136158593: insulin receptor substrate 3 [K17445]
- IRS4 (136153511): insulin receptor substrate 4 [K17446]
- SHC2 (136167630): SHC-transforming protein 2 [K17447]
- SHC3 (136176762): SHC-transforming protein 3 [K17448]
- SHC4 (136171655): SHC-transforming protein 4 [K17449]
- PRKCB (136157384): classical protein kinase C beta type [K19662; EC 2.7.11.13]
- PRKCG (136158932): classical protein kinase C gamma type [K19663; EC 2.7.11.13]
- MRAP2 (136163371): melanocortin-2 receptor accessory protein 2 [K25968]
